Protoheme biosynthesis in Pirellula staleyi DSM 6068

Class: Porphyrin-containing compound metabolism. Proteins placed by automatic annotation (unreviewed entries).

Sub-pathway: protoheme from protoporphyrin-IX
Step 1 of 1: protoporphyrin ferrochelatase (EC 4.98.1.1); coproporphyrin ferrochelatase (EC 4.99.1.9). Genes: hemH (Psta_2447, D2R4Q0)
  heme b + 2 H(+) = protoporphyrin IX + Fe(2+) [RHEA:22584]
  Fe-coproporphyrin III + 2 H(+) = coproporphyrin III + Fe(2+) [RHEA:49572]

Not placed at a step:
Member: coproporphyrinogen III oxidase (coproporphyrin-forming) (EC 1.3.3.15). Genes: Psta_4696 (D2R807)
  coproporphyrinogen III + 3 O2 = coproporphyrin III + 3 H2O2 [RHEA:43436]
